Pathway: Flagellar assembly - Sphingomonas sediminicola
KEGG pathway ssed02040
Organism: Sphingomonas sediminicola (Prokaryotes > Bacteria > Alphaproteobacteria > Sphingomonas)
Projected from a reference pathway through KEGG orthologs, so not all of it need apply to this organism.
Class: Cellular Processes > Cell motility

Genes:
- rpoD (H9L14_06660): RNA polymerase sigma factor RpoD [K03086]
- rpoN (H9L14_13655): RNA polymerase factor sigma-54 [K03092]
